Organism: Salvia bowleyana
Source: MapMan bin assignment (PLAZA 5.0)

Genes assigned to this bin (1):
- SalBow7G0213

MapMan bin: Protein homeostasis > ubiquitin-proteasome system > ubiquitin-fold protein deconjugation > ubiquitin deconjugation > UCH deubiquitinase activities > deubiquitinase (UCH3)
Identifier: 19.2.3.1.3.2
Parent bin: Protein homeostasis > ubiquitin-proteasome system > ubiquitin-fold protein deconjugation > ubiquitin deconjugation > UCH deubiquitinase activities
